EMBL GEMs Pseudarthrobacter phenanthrenivorans Sphe3: Methionine Metabolism
Organism: Pseudarthrobacter phenanthrenivorans Sphe3
19 reactions and 17 genes.
The model file names no subsystems; reactions are grouped by the subsystem or pathway that their identifiers have in BiGG, VMH, KEGG or MetaCyc, so a group may be only a fragment of its pathway.

- Acetyl-CoA + L-Homoserine <=> CoA + O Acetyl L homoserine in the cytosol. Homoserine O trans acetylase (EC 2.3.1.31), encoded by WP_013600443.1.
- Hydrogen sulfide + O Acetyl L homoserine => Acetate + H+ + L-Homocysteine in the cytosol. O acetylhomoserine  thiol  lyase (EC 2.5.1.49), encoded by WP_013599901.1.
- S-Adenosyl-L-homocysteine + H2O <=> Adenosine + L-Homocysteine in the cytosol. Adenosylhomocysteinase (EC 3.3.1.1), encoded by WP_013600344.1.
- L-Homocysteine + L-Serine => L-Cystathionine + H2O in the cytosol. Cystathionine beta synthase (EC 4.2.1.22), encoded by WP_013601896.1.
- L-Cystathionine + H2O => L-Homocysteine + Ammonium + Pyruvate in the cytosol. Cystathionine b-lyase (EC 4.4.1.8), encoded by WP_013600442.1.
- S-Adenosyl-L-methionine + L-Homocysteine => S-Adenosyl-L-homocysteine + H+ + L-Methionine in the cytosol. Homocysteine S-methyltransferase (EC 2.1.1.10), encoded by WP_013600236.1 or WP_013601660.1.
- S-Adenosyl-L-methionine + Cytosine <=> S-Adenosyl-L-homocysteine + H+ + 5-Methylcytosine in the cytosol. Cytosine 5 methyltransferase (EC 2.1.1.37), no gene assigned.
- ATP + H2O + L-Methionine => S-Adenosyl-L-methionine + Phosphate + Diphosphate in the cytosol. Methionine adenosyltransferase (EC 2.5.1.6), encoded by WP_013601068.1.
- Hydrogen peroxide + L-Methionine => H2O + L-Methionine Sulfoxide in the cytosol. Methionine oxidation (spontaneous), spontaneous (no gene).
- L-Methionine Sulfoxide + Reduced thioredoxin => H2O + L-Methionine + Oxidized thioredoxin in the cytosol. L-methionine-S-oxide reductase (EC 1.8.4.14), encoded by WP_013601373.1 or (WP_013600522.1 and WP_013601373.1) or (WP_013601373.1 and WP_013601901.1) or (WP_013601373.1 and WP_013602652.1) or (WP_013601373.1 and WP_013602938.1).
- Hydrogen peroxide + L-Methionine => H2O + L-methionine-R-sulfoxide in the cytosol. Methionine oxidation 2 (spontaneous), spontaneous (no gene).
- L-methionine-R-sulfoxide + Reduced thioredoxin => H2O + L-Methionine + Oxidized thioredoxin in the cytosol. L-methionine-R-sulfoxide reductase (EC 1.8.4.14), encoded by WP_041652686.1.
- L-Homocysteine + S-Methyl-L-methionine => H+ + 2 L-Methionine in the cytosol. Homocysteine Methyltransferase (EC 2.1.1.10), encoded by WP_013600236.1.
- 5-Methyltetrahydrofolate + L-Homocysteine => H+ + L-Methionine + 5,6,7,8-Tetrahydrofolate in the cytosol. Methionine synthase (EC 2.1.1.13), encoded by WP_041652324.1.
- L-Cysteine + O Acetyl L homoserine => Acetate + L-Cystathionine + H+ in the cytosol. Metb1 (EC 2.5.1.48), encoded by WP_013599901.1.
- L-Homoserine + Succinyl-CoA => CoA + O-Succinyl-L-homoserine in the cytosol. Homoserine O-succinyltransferase (EC 2.3.1.46), no gene assigned.
- L-Cysteine + O-Succinyl-L-homoserine => L-Cystathionine + H+ + Succinate in the cytosol. O-succinylhomoserine lyase (L-cysteine) (EC 2.5.1.48), encoded by WP_013599901.1 or (WP_013601895.1 and WP_013602683.1).
- Hydrogen sulfide + O-Succinyl-L-homoserine => H+ + L-Homocysteine + Succinate in the cytosol. O-succinylhomoserine lyase (H2S) (EC 2.5.1.48), encoded by WP_013599901.1.
- H2O + O-Succinyl-L-homoserine => 2-Oxobutanoate + H+ + Ammonium + Succinate in the cytosol. O succinylhomoserine lyase  elimination   reversible (EC 4.2.99.9), encoded by WP_013599901.1 or (WP_013601895.1 and WP_013602683.1).

Genes: WP_013600344.1, WP_013599901.1, WP_013600442.1, WP_013601896.1, WP_013600236.1, WP_013601660.1, WP_013600443.1, WP_013601068.1, WP_041652324.1, WP_013601373.1, WP_013600522.1, WP_013601901.1, WP_013602652.1, WP_013602938.1, WP_041652686.1, WP_013601895.1, WP_013602683.1